Organism: Flavobacterium nitrogenifigens. Proteins placed by automatic annotation (unreviewed entries).

Member: gamma-glutamyltransferase (EC 2.3.2.2); glutathione gamma-glutamate hydrolase (EC 3.4.19.13). Genes: SAMN06265220_103615 (A0A521DXJ4)
  an N-terminal (5-L-glutamyl)-[peptide] + an alpha-amino acid = 5-L-glutamyl amino acid + an N-terminal L-alpha-aminoacyl-[peptide] [RHEA:23904]
  glutathione + H2O = L-cysteinylglycine + L-glutamate [RHEA:28807]
  an S-substituted glutathione + H2O = an S-substituted L-cysteinylglycine + L-glutamate [RHEA:59468]
Member: glutathione gamma-glutamate hydrolase (EC 3.4.19.13); gamma-glutamyltransferase (EC 2.3.2.2). Genes: HNP37_002459 (A0A7W7IXG5)
  an S-substituted glutathione + H2O = an S-substituted L-cysteinylglycine + L-glutamate [RHEA:59468]
  an N-terminal (5-L-glutamyl)-[peptide] + an alpha-amino acid = 5-L-glutamyl amino acid + an N-terminal L-alpha-aminoacyl-[peptide] [RHEA:23904]
  glutathione + H2O = L-cysteinylglycine + L-glutamate [RHEA:28807]

Pathway: glutathione metabolism (sulfur metabolism) in Flavobacterium nitrogenifigens.
